Chorismate biosynthesis in Mycobacterium arosiense ATCC BAA-1401 = DSM 45069

Class: Metabolic intermediate biosynthesis. Proteins placed by automatic annotation (unreviewed entries).

Sub-pathway: chorismate from D-erythrose 4-phosphate and phosphoenolpyruvate
Step 1 of 7: 3-deoxy-7-phosphoheptulonate synthase (EC 2.5.1.54). Genes: BST14_23505 (A0A1W9Z7T6), BST14_02275 (A0A1W9ZRC9)
  D-erythrose 4-phosphate + phosphoenolpyruvate + H2O = 7-phospho-2-dehydro-3-deoxy-D-arabino-heptonate + phosphate [RHEA:14717]
Step 2 of 7: 3-dehydroquinate synthase (EC 4.2.3.4). Genes: aroB (BST14_16185, A0A1W9ZEA1)
  7-phospho-2-dehydro-3-deoxy-D-arabino-heptonate = 3-dehydroquinate + phosphate [RHEA:21968]
Step 3 of 7: 3-dehydroquinate dehydratase (EC 4.2.1.10). Genes: aroQ (BST14_16180, A0A1W9ZDN1)
  3-dehydroquinate = 3-dehydroshikimate + H2O [RHEA:21096]
Step 5 of 7: shikimate kinase (EC 2.7.1.71). Genes: aroK (BST14_16190, A0A1W9ZEM1)
  shikimate + ATP = 3-phosphoshikimate + ADP + H(+) [RHEA:13121]
Step 6 of 7: 3-phosphoshikimate 1-carboxyvinyltransferase (EC 2.5.1.19). Genes: aroA (BST14_23025, A0A1W9Z845)
  3-phosphoshikimate + phosphoenolpyruvate = 5-O-(1-carboxyvinyl)-3-phosphoshikimate + phosphate [RHEA:21256]
Step 7 of 7: chorismate synthase (EC 4.2.3.5). Genes: aroC (BST14_16195, A0A1W9ZEC3)
  5-O-(1-carboxyvinyl)-3-phosphoshikimate = chorismate + phosphate [RHEA:21020]

Not placed at a step:
Other members. Genes: BST14_28645 (A0A1W9YUP3)
